Organism: Roseovarius halotolerans. Proteins placed by automatic annotation (unreviewed entries).

Sub-pathway: dUMP from dCTP (dUTP route)
Step 2 of 2: dUTP diphosphatase (EC 3.6.1.23). Genes: dut (ROH8110_01678, A0A1X6YX04)
  dUTP + H2O = dUMP + diphosphate + H(+) [RHEA:10248]

Pathway: dUMP biosynthesis (pyrimidine metabolism) in Roseovarius halotolerans.
